PlantSEED subsystem: Phosphatidylglycerol biosynthesis

Organism: Oryza sativa Japonica Group. PlantSEED functional roles with their genes and reactions; genes were assigned by protein similarity to curated Arabidopsis enzymes.

Glycerol-3-phosphate dehydrogenase [NAD+] (EC 1.1.1.8)
  genes: LOC_Os07g12640.1, LOC_Os01g71280.1, LOC_Os01g58740.2, LOC_Os05g41590.1, LOC_Os01g74000.1
  NAD + Glycerol-3-phosphate <=> NADH + H+ + Glycerone-phosphate
Glycerol-3-phosphate acyltransferase (EC 2.3.1.15)
  genes: LOC_Os07g34730.1, LOC_Os01g22560.1, LOC_Os03g61720.1, LOC_Os11g45400.1, LOC_Os01g19390.1, LOC_Os01g22570.1, LOC_Os01g44069.1, LOC_Os10g42720.1
  Glycerol-3-phosphate + Acyl-[acyl-carrier protein] <=> ACP + ACYL-SN-GLYCEROL-3P
  Glycerol-3-phosphate + Palmitoyl-CoA <=> CoA + 1-Palmitoylglycerol 3-phosphate
  Glycerol-3-phosphate + strcoa <=> CoA + 1-octadecanoyl-sn-glycerol 3-phosphate
1-acyl-sn-glycerol-3-phosphate acyltransferase (EC 2.3.1.51)
  genes: LOC_Os09g34860.1, LOC_Os11g41900.1, LOC_Os01g57360.1, LOC_Os05g42270.1, LOC_Os05g28960.1, LOC_Os10g35390.1, LOC_Os04g57150.1
  Acyl-[acyl-carrier protein] + ACYL-SN-GLYCEROL-3P <=> ACP + L-PHOSPHATIDATE
  Palmitoyl-CoA + 1-Palmitoylglycerol 3-phosphate <=> CoA + dipalmitoyl phosphatidate
Phosphatidate cytidylyltransferase (EC 2.7.7.41)
  genes: LOC_Os02g03460.1, LOC_Os01g55360.1, LOC_Os10g17990.1
  CTP + H+ + dipalmitoyl phosphatidate <=> PPi + CDP-1,2-dipalmitoylglycerol
  CTP + H+ + 1,2-(9Z-octadecenoyl)-sn-glycero-3-phosphate <=> PPi + CDP-1,2-dioctadecenoylglycerol
CDP-diacylglycerol--glycerol-3-phosphate 3-phosphatidyltransferase (EC 2.7.8.5)
  genes: LOC_Os03g17520.1
  Glycerol-3-phosphate + CDP-1,2-dipalmitoylglycerol <=> CMP + H+ + 1,2-dipalmitoyl-phosphatidylglycerol-phosphate
  Glycerol-3-phosphate + CDP-1-18:1(9Z)-2-16:0-glycerol <=> CMP + H+ + phosphatidylglycerophosphate (1-18:1(9Z), 2-16:1)

Class: Lipids

MetaCyc pathways covered: CDP-diacylglycerol biosynthesis I; CDP-diacylglycerol biosynthesis II; phosphatidylglycerol biosynthesis I (plastidic); phosphatidylglycerol biosynthesis II (non-plastidic)